# beta-Alanine metabolism - Solanum pennellii
KEGG pathway spen00410
Organism: Solanum pennellii (Eukaryotes > Plants > Eudicots > Nightshade family)
The steps and any description are KEGG's general ones. This genome's genes are matched to them by orthology.
Class: Metabolism > Metabolism of other amino acids

[Pyrimidine degradation, uracil => beta-alanine, thymine => 3-aminoisobutanoate (module M00046, complete in this genome)]
1. Uracil <=> 5,6-Dihydrouracil. 5,6-Dihydrouracil + NADP+ <=> Uracil + NADPH + H+ (R00978, EC 1.3.1.2). Catalysed by dihydropyrimidine dehydrogenase (NADP+): 107015267.
2. 5,6-Dihydrouracil <=> 3-Ureidopropionate. 5,6-Dihydrouracil + H2O <=> 3-Ureidopropionate (R02269, EC 3.5.2.2). Catalysed by dihydropyrimidinase: 107005117.
3. 3-Ureidopropionate <=> beta-Alanine. 3-Ureidopropionate + H2O <=> beta-Alanine + CO2 + Ammonia (R00905, EC 3.5.1.6). Catalysed by beta-ureidopropionase: 107002806.
4. New starting compound: Thymine => (R)-5,6-Dihydrothymine. (R)-5,6-Dihydrothymine + NADP+ <=> Thymine + NADPH + H+ (R01415, EC 1.3.1.2). Catalysed by dihydropyrimidine dehydrogenase (NADP+): 107015267.
5. (R)-5,6-Dihydrothymine => (R)-3-Ureidoisobutyrate. (R)-5,6-Dihydrothymine + H2O <=> (R)-3-Ureidoisobutyrate (R03055, EC 3.5.2.2). Catalysed by dihydropyrimidinase: 107005117.
6. (R)-3-Ureidoisobutyrate => (R)-3-Amino-2-methylpropanoate. (R)-3-Ureidoisobutyrate + H2O <=> (R)-3-Amino-2-methylpropanoate + CO2 + Ammonia (R04666, EC 3.5.1.6). Catalysed by beta-ureidopropionase: 107002806.

[Malonate semialdehyde pathway, propanoyl-CoA => acetyl-CoA (module M00013, partly present)]
1. Propanoyl-CoA <=> Propenoyl-CoA. Propanoyl-CoA + Oxygen <=> Propenoyl-CoA + Hydrogen peroxide (R12356, EC 1.3.3.6). Catalysed by acyl-CoA oxidase: 107002420, 107018106, 107027356, 107028569, 107031900, 107031907.
2. Propenoyl-CoA <=> 3-Hydroxypropionyl-CoA. 3-Hydroxypropionyl-CoA <=> Propenoyl-CoA + H2O (R03045, EC 4.2.1.17). Catalysed by enoyl-CoA hydratase: 107008002.
3. 3-Hydroxypropionyl-CoA <=> 3-Hydroxypropanoate. 3-Hydroxypropanoate + CoA <=> 3-Hydroxypropionyl-CoA + H2O (R03158, EC 3.1.2.4). Catalysed by 3-hydroxyisobutyryl-CoA hydrolase: 107006390, 107007699, 107008553, 107009072, 107020394, 107020951, 107022732, 107024250, 107025205, 107025428, 107025640, 107026342, 107032061.
4. 3-Hydroxypropanoate <=> 3-Oxopropanoate. 3-Hydroxypropanoate + NAD+ <=> 3-Oxopropanoate + NADH + H+ (R01608, EC 1.1.1.59). Catalysed by 3-hydroxyisobutyrate/3-hydroxypropionate dehydrogenase: 107009454.
5. 3-Oxopropanoate => Acetyl-CoA. 3-Oxopropanoate + CoA + NAD+ <=> Acetyl-CoA + CO2 + NADH + H+ (R00705, EC 1.2.1.18, 1.2.1.27). Catalysed by malonate-semialdehyde dehydrogenase (acetylating) / methylmalonate-semialdehyde dehydrogenase: 107008451. Alternatively: 3-Oxopropanoate + CoA + NADP+ <=> Acetyl-CoA + CO2 + NADPH + H+ (R00706, EC 1.2.1.18). Catalysed by malonate-semialdehyde dehydrogenase (acetylating) / methylmalonate-semialdehyde dehydrogenase: 107008451.

[Further reactions]
beta-Alanine => Pantothenate. ATP + (R)-Pantoate + beta-Alanine <=> AMP + Diphosphate + Pantothenate (R02473, EC 6.3.2.1). Catalysed by pantoate--beta-alanine ligase: 107029383.
L-Aspartate => beta-Alanine. L-Aspartate <=> beta-Alanine + CO2 (R00489, EC 4.1.1.15). Catalysed by glutamate decarboxylase: 107004419, 107010055, 107015375, 107016348, 107019098.
Malonyl-CoA => Acetyl-CoA. Malonyl-CoA <=> Acetyl-CoA + CO2 (R00233, EC 4.1.1.9). Catalysed by malonyl-CoA decarboxylase: 107009912.
Spermine => Spermidine + 3-Aminopropanal. Spermine + Oxygen + H2O <=> Spermidine + 3-Aminopropanal + Hydrogen peroxide (R09076, EC 1.5.3.16, 1.5.3.17). Catalysed by spermine oxidase: 107006997, 107018597, 107024268; polyamine oxidase: 107009669; polyamine oxidase: 107007559, 107011311, 107012957, 107026194.
3-Aminopropanal => beta-Alanine. 3-Aminopropanal + NAD+ + H2O <=> beta-Alanine + NADH + H+ (R00904, EC 1.2.1.3). Catalysed by aldehyde dehydrogenase (NAD+): 107007514, 107008134, 107008790, 107011414, 107011716, 107014538, 107018675, 107023702, 107028772; aldehyde dehydrogenase family 7 member A1: 107014931.
Spermidine => 1,3-Diaminopropane + 4-Aminobutyraldehyde. Spermidine + Oxygen + H2O <=> 1,3-Diaminopropane + 4-Aminobutyraldehyde + Hydrogen peroxide (R01914, EC 1.5.3.14). Catalysed by polyamine oxidase: 107009669.
4-Aminobutyraldehyde => 4-Aminobutanoate. 4-Aminobutyraldehyde + NAD+ + H2O <=> 4-Aminobutanoate + NADH + H+ (R02549, EC 1.2.1.3). Catalysed by aldehyde dehydrogenase (NAD+): 107007514, 107008134, 107008790, 107011414, 107011716, 107014538, 107018675, 107023702, 107028772; aldehyde dehydrogenase family 7 member A1: 107014931.
1,3-Diaminopropane => 3-Aminopropanal. 1,3-Diaminopropane + Oxygen + H2O <=> 3-Aminopropanal + Ammonia + Hydrogen peroxide (R03139, EC 1.4.3.21). Catalysed by primary-amine oxidase: 107012994, 107020357, 107022669, 107027112, 107028398, 107030474, 107030611.
Spermidine => 3-Aminopropanal. Spermidine + Oxygen + H2O <=> Putrescine + 3-Aminopropanal + Hydrogen peroxide (R09077, EC 1.5.3.17). Catalysed by polyamine oxidase: 107007559, 107011311, 107012957, 107026194.

[Compounds on the reference map, across all species]
Acetyl-CoA; L-Aspartate; Malonyl-CoA; beta-Alanine; Propanoyl-CoA; Uracil; L-Histidine; 3-Oxopropanoate; Spermidine; 4-Aminobutanoate; Malonate; Carnosine; 5,6-Dihydrouracil; 4-Aminobutyraldehyde; Spermine; Propynoate; Pantothenate; Propenoyl-CoA; 1,3-Diaminopropane; 3-Hydroxypropanoate; N-Acetyl-beta-alanine; beta-Alanyl-N(pi)-methyl-L-histidine; beta-Alanyl-CoA; 3-Ureidopropionate; D-4'-Phosphopantothenate; Quinolinate; beta-Alanyl-L-arginine; beta-Alanyl-L-lysine; 3-Aminopropanal; 3-Hydroxypropionyl-CoA; beta-Nitropropanoate; 3-Aminopropiononitrile

[Modules complete in this genome]
Pyrimidine degradation, uracil => beta-alanine, thymine => 3-aminoisobutanoate (M00046)

[Related pathways]
Fatty acid biosynthesis; Pyrimidine metabolism; Alanine, aspartate and glutamate metabolism; Arginine and proline metabolism; Cyanoamino acid metabolism; Propanoate metabolism; Pantothenate and CoA biosynthesis
